16bestgem Fucus serratus MALE: phytate degradation II
Organism: Fucus serratus
8 reactions and 3 genes.

1. 6-phytase
   phytate + H2O => D-myo-inositol (1,2,3,4,5)-pentakisphosphate + phosphate  (cytosol)
   Genes: (F_serratus_M_contig317_10235_1) or (F_serratus_M_contig757_18824_1) or (F_serratus_M_contig1550_3712_1)

2. RXN-7301
   D-myo-inositol (1,2,3,4,5)-pentakisphosphate + H2O => D-myo-inositol (1,2,3,4) tetrakisphosphate + phosphate  (cytosol)
   Genes: (F_serratus_M_contig757_18824_1) or (F_serratus_M_contig317_10235_1) or (F_serratus_M_contig1550_3712_1)

3. RXN-7302
   D-myo-inositol (1,2,3,4) tetrakisphosphate + H2O => D-myo-inositol (1,2,3) trisphosphate + phosphate  (cytosol)
   Genes: (F_serratus_M_contig317_10235_1) or (F_serratus_M_contig757_18824_1) or (F_serratus_M_contig1550_3712_1)

4. RXN-7250
   D-myo-inositol (1,2,3) trisphosphate + H2O => D-myo-inositol (1,2) bisphosphate + phosphate  (cytosol)
   Genes: (F_serratus_M_contig757_18824_1) or (F_serratus_M_contig317_10235_1) or (F_serratus_M_contig1550_3712_1)

5. RXN-7246
   D-myo-inositol (1,2) bisphosphate + H2O => 1D-myo-inositol 2-monophosphate + phosphate  (cytosol)
   Genes: (F_serratus_M_contig317_10235_1) or (F_serratus_M_contig757_18824_1) or (F_serratus_M_contig1550_3712_1)

6. RXN-7303
   D-myo-inositol (1,2,3,4) tetrakisphosphate + H2O => D-myo-inositol (2,3,4) trisphosphate + phosphate  (cytosol)
   Genes: (F_serratus_M_contig757_18824_1) or (F_serratus_M_contig317_10235_1) or (F_serratus_M_contig1550_3712_1)

7. RXN-7304
   D-myo-inositol (2,3,4) trisphosphate + H2O => D-myo-inositol (2,4) bisphosphate + phosphate  (cytosol)
   Genes: (F_serratus_M_contig757_18824_1) or (F_serratus_M_contig317_10235_1) or (F_serratus_M_contig1550_3712_1)

8. RXN-7305
   D-myo-inositol (2,4) bisphosphate + H2O => 1D-myo-inositol 2-monophosphate + phosphate  (cytosol)
   Genes: (F_serratus_M_contig757_18824_1) or (F_serratus_M_contig317_10235_1) or (F_serratus_M_contig1550_3712_1)